Beta-carotene biosynthesis in Calocera viscosa TUFC12733

Class: Carotenoid biosynthesis. Proteins placed by automatic annotation (unreviewed entries).

Member: lycopene beta-cyclase (EC 5.5.1.19); 15-cis-phytoene synthase (EC 2.5.1.32). Genes: CALVIDRAFT_561996 (A0A167P930)
  all-trans-lycopene = gamma-carotene [RHEA:32219]
  gamma-carotene = all-trans-beta-carotene [RHEA:32239]
  2 (2E,6E,10E)-geranylgeranyl diphosphate = 15-cis-phytoene + 2 diphosphate [RHEA:34475]
